# Phytohormone action > abscisic acid > transport

Organism: Zostera marina
Source: MapMan bin assignment (PLAZA 5.0)

Phytohormone action > abscisic acid > transport > abscisic acid transporter (AIT) (1):
Zosma06g26270

Identifier: 11.1.4
Parent bin: Phytohormone action > abscisic acid
Child terms with annotated genes: Phytohormone action > abscisic acid > transport > abscisic acid transporter (AIT) (1)
